Target: Lrpprc
Organism: Rattus norvegicus (translated from human by orthology)
Identifier: F1LM33

Regulation collected from pathway and interaction resources:
Signalling regulators without a cited paper, each acts on Lrpprc: A0A8I6AM23 [PhosphoPoint]
Foxp3 regulates transcription of Lrpprc [HTRIdb; PMID 20554955]
Binding partners, no direction known: Map1s [BioGRID, HINT, HPRD; PMID 11827465, 15907802]; Nfkbib [CancerCellMap, HPRD, NetPath, SPIKE, Wang; PMID 14743216, 17145710]; Slirp [HINT, IntAct; PMID 22045337, 26496610, 33961781]; Ywhaz [HINT, SPIKE; PMID 15161933, 36931259]